L-tryptophan biosynthesis in Roseovarius albus

Class: Amino-acid biosynthesis. Proteins placed by automatic annotation (unreviewed entries).

Sub-pathway: L-tryptophan from chorismate
Step 1 of 5: anthranilate synthase (EC 4.1.3.27). Genes: trpE (ROA7450_01810, A0A1X6Z3M4)
  chorismate + L-glutamine = anthranilate + pyruvate + L-glutamate + H(+) [RHEA:21732]
Step 2 of 5: anthranilate phosphoribosyltransferase (EC 2.4.2.18). Genes: trpD (ROA7450_01814, A0A1X6Z171)
  N-(5-phospho-beta-D-ribosyl)anthranilate + diphosphate = 5-phospho-alpha-D-ribose 1-diphosphate + anthranilate [RHEA:11768]
Step 3 of 5: phosphoribosylanthranilate isomerase (EC 5.3.1.24). Genes: trpF (ROA7450_03721, A0A1X7A310)
  N-(5-phospho-beta-D-ribosyl)anthranilate = 1-(2-carboxyphenylamino)-1-deoxy-D-ribulose 5-phosphate [RHEA:21540]
Step 4 of 5: indole-3-glycerol-phosphate synthase (EC 4.1.1.48). Genes: trpC (ROA7450_01815, A0A1X6Z1K6)
  1-(2-carboxyphenylamino)-1-deoxy-D-ribulose 5-phosphate + H(+) = (1S,2R)-1-C-(indol-3-yl)glycerol 3-phosphate + CO2 + H2O [RHEA:23476]
Step 5 of 5: tryptophan synthase (EC 4.2.1.20). Genes: trpA (ROA7450_01085, A0A1X6YQ04), trpB (ROA7450_03723, A0A1X7A3I7)
  (1S,2R)-1-C-(indol-3-yl)glycerol 3-phosphate + L-serine = D-glyceraldehyde 3-phosphate + L-tryptophan + H2O [RHEA:10532]
